Pathway: Fructose and mannose metabolism - Sutterella megalosphaeroides
KEGG pathway sutt00051
Organism: Sutterella megalosphaeroides (Prokaryotes > Bacteria > Betaproteobacteria > Sutterella)
Derived from the reference map by orthology, which does not show that the pathway is active here.
Only part of this genome's gene assignments is listed here.
Class: Metabolism > Carbohydrate metabolism

[Reactions]
* D-Mannose 6-phosphate <=> D-Mannose 1-phosphate (R01818, EC 5.4.2.8). Catalysed by phosphomannomutase / phosphoglucomutase: pgm (SUTMEG_00480).
* D-Fructose 1,6-bisphosphate => D-Fructose 6-phosphate. D-Fructose 1,6-bisphosphate + H2O <=> D-Fructose 6-phosphate + Orthophosphate (R00762, EC 3.1.3.11). Catalysed by fructose-1,6-bisphosphatase I: fbp (SUTMEG_20680).
* D-Fructose 1,6-bisphosphate <=> D-Glyceraldehyde 3-phosphate. D-Fructose 1,6-bisphosphate <=> Glycerone phosphate + D-Glyceraldehyde 3-phosphate (R01068, EC 4.1.2.13). Catalysed by fructose-bisphosphate aldolase, class II: cbbA (SUTMEG_20470).
* D-Glyceraldehyde 3-phosphate <=> Glycerone phosphate (R01015, EC 5.3.1.1). Catalysed by triosephosphate isomerase (TIM): tpiA (SUTMEG_18760).
* D-Fructose 1-phosphate <=> Glycerone phosphate + D-Glyceraldehyde (R02568, EC 4.1.2.13). Catalysed by fructose-bisphosphate aldolase, class II: cbbA.
* D-Mannose => D-Mannose 6-phosphate. Protein N(pi)-phospho-L-histidine + D-Mannose <=> Protein histidine + D-Mannose 6-phosphate (R02630, EC 2.7.1.191). Catalysed by mannose PTS system EIIA component: SUTMEG_01700.
* L-Fuculose 1-phosphate => (S)-Lactaldehyde + Glycerone phosphate. L-Fuculose 1-phosphate <=> Glycerone phosphate + (S)-Lactaldehyde (R02262, EC 4.1.2.17). Catalysed by L-fuculose-phosphate aldolase: SUTMEG_00790.
